A KEGG organism pathway
Organism: Kingella oralis (Prokaryotes > Bacteria > Betaproteobacteria > Kingella)
The steps and any description are KEGG's general ones. This genome's genes are matched to them by orthology.

Reaction sequence 1 (genes listed for only part of it)
(1) D-Glyceraldehyde 3-phosphate + Pyruvate <=> 1-Deoxy-D-xylulose 5-phosphate. Pyruvate + D-Glyceraldehyde 3-phosphate <=> 1-Deoxy-D-xylulose 5-phosphate + CO2 (R05636, EC 2.2.1.7). Catalysed by 1-deoxy-D-xylulose-5-phosphate synthase: dxs (H3L93_08970).
(2) 1-Deoxy-D-xylulose 5-phosphate => 2-C-Methyl-D-erythritol 4-phosphate. 2-C-Methyl-D-erythritol 4-phosphate + NADP+ <=> 1-Deoxy-D-xylulose 5-phosphate + NADPH + H+ (R05688, EC 1.1.1.267). Catalysed by 1-deoxy-D-xylulose-5-phosphate reductoisomerase: H3L93_12295.
(3) 2-C-Methyl-D-erythritol 4-phosphate => 4-(Cytidine 5'-diphospho)-2-C-methyl-D-erythritol. 2-C-Methyl-D-erythritol 4-phosphate + CTP <=> 4-(Cytidine 5'-diphospho)-2-C-methyl-D-erythritol + Diphosphate (R05633, EC 2.7.7.60). Catalysed by 2-C-methyl-D-erythritol 4-phosphate cytidylyltransferase: H3L93_09545.
(4) 4-(Cytidine 5'-diphospho)-2-C-methyl-D-erythritol => 2-Phospho-4-(cytidine 5'-diphospho)-2-C-methyl-D-erythritol. 4-(Cytidine 5'-diphospho)-2-C-methyl-D-erythritol + ATP <=> 2-Phospho-4-(cytidine 5'-diphospho)-2-C-methyl-D-erythritol + ADP (R05634, EC 2.7.1.148). Catalysed by 4-diphosphocytidyl-2-C-methyl-D-erythritol kinase: ispE (H3L93_09295).
(5) 2-Phospho-4-(cytidine 5'-diphospho)-2-C-methyl-D-erythritol => 2-C-Methyl-D-erythritol 2,4-cyclodiphosphate. 2-Phospho-4-(cytidine 5'-diphospho)-2-C-methyl-D-erythritol <=> 2-C-Methyl-D-erythritol 2,4-cyclodiphosphate + CMP (R05637, EC 4.6.1.12). Catalysed by 2-C-methyl-D-erythritol 2,4-cyclodiphosphate synthase: H3L93_11185.
(6) 2-C-Methyl-D-erythritol 2,4-cyclodiphosphate => 1-Hydroxy-2-methyl-2-butenyl 4-diphosphate. 2-C-Methyl-D-erythritol 2,4-cyclodiphosphate + 2 Reduced ferredoxin <=> 1-Hydroxy-2-methyl-2-butenyl 4-diphosphate + H2O + 2 Oxidized ferredoxin (R08689, EC 1.17.7.1). Catalysed by (E)-4-hydroxy-3-methylbut-2-enyl-diphosphate synthase: ispG (H3L93_07490). Alternatively: 1-Hydroxy-2-methyl-2-butenyl 4-diphosphate + H2O + Oxidized flavodoxin <=> 2-C-Methyl-D-erythritol 2,4-cyclodiphosphate + Reduced flavodoxin (R10859, EC 1.17.7.3). Catalysed by (E)-4-hydroxy-3-methylbut-2-enyl-diphosphate synthase: ispG.
(7) 1-Hydroxy-2-methyl-2-butenyl 4-diphosphate => Isopentenyl diphosphate. 1-Hydroxy-2-methyl-2-butenyl 4-diphosphate + 2 Reduced ferredoxin + 2 H+ <=> Isopentenyl diphosphate + 2 Oxidized ferredoxin + H2O (R05884, EC 1.17.7.4). Catalysed by 4-hydroxy-3-methylbut-2-en-1-yl diphosphate reductase: ispH (H3L93_12405).
(8) Isopentenyl diphosphate <=> Dimethylallyl diphosphate. Reaction R01123. No gene is listed for this step.

Reaction sequence 2 (genes listed for only part of it)
(1) Dimethylallyl diphosphate + Isopentenyl diphosphate => Geranyl diphosphate. Dimethylallyl diphosphate + Isopentenyl diphosphate <=> Diphosphate + Geranyl diphosphate (R01658, EC 2.5.1.1). Catalysed by farnesyl diphosphate synthase: H3L93_12065.
(2) Geranyl diphosphate + Isopentenyl diphosphate => trans,trans-Farnesyl diphosphate. Geranyl diphosphate + Isopentenyl diphosphate <=> Diphosphate + trans,trans-Farnesyl diphosphate (R02003, EC 2.5.1.10). Catalysed by farnesyl diphosphate synthase: H3L93_12065.
(3) trans,trans-Farnesyl diphosphate + Isopentenyl diphosphate => Geranylgeranyl diphosphate. Reaction R02061. No gene is listed for this step.

Further reactions
- trans-Anhydromevalonate 5-phosphate => Isopentenyl phosphate. trans-Anhydromevalonate 5-phosphate <=> Isopentenyl phosphate + CO2 (R12895, EC 4.1.1.126). Catalysed by flavin prenyltransferase: H3L93_05675, H3L93_12345.
- 1-Hydroxy-2-methyl-2-butenyl 4-diphosphate => Dimethylallyl diphosphate. Dimethylallyl diphosphate + 2 Oxidized ferredoxin + H2O <=> 1-Hydroxy-2-methyl-2-butenyl 4-diphosphate + 2 Reduced ferredoxin + 2 H+ (R08210, EC 1.17.7.4). Catalysed by 4-hydroxy-3-methylbut-2-en-1-yl diphosphate reductase: ispH.
- trans,trans-Farnesyl diphosphate => di-trans,poly-cis-Undecaprenyl diphosphate. trans,trans-Farnesyl diphosphate + 8 Isopentenyl diphosphate <=> di-trans,poly-cis-Undecaprenyl diphosphate + 8 Diphosphate (R06447, EC 2.5.1.31). Catalysed by undecaprenyl diphosphate synthase: uppS (H3L93_11410).
- trans,trans-Farnesyl diphosphate => all-trans-Octaprenyl diphosphate. trans,trans-Farnesyl diphosphate + 5 Isopentenyl diphosphate <=> all-trans-Octaprenyl diphosphate + 5 Diphosphate (R09248, EC 2.5.1.90). Catalysed by octaprenyl-diphosphate synthase: H3L93_12005.

Compounds on the reference map, across all species
Pyruvate; Acetyl-CoA; D-Glyceraldehyde 3-phosphate; Isopentenyl diphosphate; Dimethylallyl diphosphate; Acetoacetyl-CoA; Geranyl diphosphate; Geranylgeranyl diphosphate; (S)-3-Hydroxy-3-methylglutaryl-CoA; (R)-Mevalonate; trans,trans-Farnesyl diphosphate; (R)-5-Phosphomevalonate; (2E,6E)-Farnesol; (R)-5-Diphosphomevalonate; all-trans-Hexaprenyl diphosphate; cis-1,4-Polyisoprene; 2-trans,6-trans-Farnesal; all-trans-Nonaprenyl diphosphate; all-trans-Octaprenyl diphosphate; all-trans-Heptaprenyl diphosphate; Protein C-terminal S-farnesyl-L-cysteine; di-trans,poly-cis-Undecaprenyl diphosphate; Protein C-terminal S-farnesyl-L-cysteine methyl ester; Phytyl diphosphate; ditrans,polycis-Polyprenyl diphosphate; Polyprenol; 2-C-Methyl-D-erythritol 4-phosphate; 4-(Cytidine 5'-diphospho)-2-C-methyl-D-erythritol; 2-Phospho-4-(cytidine 5'-diphospho)-2-C-methyl-D-erythritol; 1-Deoxy-D-xylulose 5-phosphate; 2-C-Methyl-D-erythritol 2,4-cyclodiphosphate; 1-Hydroxy-2-methyl-2-butenyl 4-diphosphate; Isoprene; 2-cis,6-trans-Farnesyl diphosphate; all-trans-Decaprenyl diphosphate; trans,octacis-Decaprenyl diphosphate; Farnesylcysteine; 2-cis,6-cis-Farnesyl diphosphate; tritrans,heptacis-Undecaprenyl diphosphate; trans,polycis-Polyprenyl diphosphate; S-Farnesyl protein; trans,trans-Farnesyl phosphate; Isopentenyl phosphate; (R)-Mevalonate 3-phosphate; (R)-Mevalonate 3,5-bisphosphate; trans-Anhydromevalonate 5-phosphate

This pathway is Terpenoid backbone biosynthesis - Kingella oralis.
KEGG pathway koa00900
Class: Metabolism > Metabolism of terpenoids and polyketides

Terpenoids, also known as isoprenoids, are a large class of natural products consisting of isoprene (C5) units. There are two biosynthetic pathways, the mevalonate pathway and the non-mevalonate pathway or the MEP/DOXP pathway, for the terpenoid building blocks: isopentenyl diphosphate (IPP) and dimethylallyl diphosphate (DMAPP). The action of prenyltransferases then generates higher-order building blocks: geranyl diphosphate (GPP), farsenyl diphosphate (FPP), and geranylgeranyl diphosphate (GGPP), which are the precursors of monoterpenoids (C10), sesquiterpenoids (C15), and diterpenoids (C20), respectively. Condensation of these building blocks gives rise to the precursors of sterols (C30) and carotenoids (C40). The MEP/DOXP pathway is absent in higher animals and fungi, but in green plants the MEP/DOXP and mevalonate pathways co-exist in separate cellular compartments. The MEP/DOXP pathway, operating in the plastids, is responsible for the formation of essential oil monoterpenes and linalyl acetate, some sesquiterpenes, diterpenes, and carotenoids and phytol. The mevalonate pathway, operating in the cytosol, gives rise to triterpenes, sterols, and most sesquiterpenes.

Related pathways
- Glycolysis / Gluconeogenesis; Ubiquinone and other terpenoid-quinone biosynthesis; Cysteine and methionine metabolism; Carotenoid biosynthesis
